EMBL GEMs Polynucleobacter cosmopolitanus MWH MoIso2: Central Metabolism
Organism: Polynucleobacter cosmopolitanus MWH MoIso2
4 reactions and 3 genes.
The model file names no subsystems; reactions are grouped by the subsystem or pathway that their identifiers have in BiGG, VMH, KEGG or MetaCyc, so a group may be only a fragment of its pathway.

1. Isobutyryl-CoA mutase (IBTMr), EC 5.4.99.13
   Butanoyl-CoA ⇌ Isobutyryl-CoA  (cytosol)

2. 3-oxoacid CoA-transferase (Succinyl-CoA: acetoacetate) (OCOAT1), EC 2.8.3.5
   Acetoacetate + Succinyl-CoA → Acetoacetyl-CoA + Succinate  (cytosol)
   Genes: WP_089516041.1 or WP_089516044.1 or (WP_089516041.1 and WP_089516044.1)

3. 3-oxoacid CoA-transferase (Succinyl-CoA: 4-hydroxybutanoate) (OCOAT3r)
   Gamma-hydroxybutyrate + Succinyl-CoA ⇌ Succinate + 4-Hydroxybutanoyl-CoA  (cytosol)

4. Vinylacetyl-CoA Delta-isomerase (VACOAI), EC 5.3.3.3
   Vinylacetyl-CoA ⇌ Crotonoyl-CoA  (cytosol)
   Genes: WP_089516114.1

Genes: WP_089516041.1, WP_089516044.1, WP_089516114.1